# Cellular respiration > oxidative phosphorylation > cytochrome c oxidase complex > core components > component COX5c

Organism: Zea mays
Source: MapMan bin assignment (MapMan store resource 537)

Genes assigned to this bin (1):
- LOC100273814 (uncharacterized LOC100273814)

Identifier: 2.4.5.1.5
Parent bin: Cellular respiration > oxidative phosphorylation > cytochrome c oxidase complex > core components
